Organism: Pelecanus crispus. Proteins placed by automatic annotation (unreviewed entries).

Other members. Genes: N334_08037 (A0A091SNB8)

Pathway: malonyl-CoA biosynthesis (lipid metabolism) in Pelecanus crispus.
